Canavanine biosynthesis

Organism: Lolium perenne
Source: Plant Reactome R-LPR-1119444; GO: amino acid biosynthetic process (GO:0008652)

Inferred computationally, by protein orthology, from the curated rice pathway; names of forms and residue numbers follow that pathway's proteins.

Part of: Amino acid biosynthesis

Steps in order:

1. L-canaline+carbamoyl-phosphate->O-ureidohomoserine+phosphate
Inputs: L-canaline + CAP
Outputs: O-ureidohomoserine + Pi
Compartment: cytosol
Enzyme or catalyst: Ornithine carbamoyltransferase, ornithine carbamoyltransferase activity (EC 2.1.3.3)
Where:
  CAP = carbamoyl phosphate(2-)
  Ornithine carbamoyltransferase = any of LOC127301086, LOC127306507
Leads to: step 2

2. O-ureidohomoserine+L-aspartate+ATP->canavaninosuccinate+AMP+diphosphate
Inputs: O-ureidohomoserine + L-Asp + ATP
Outputs: canavaninosuccinate + AMP + PPi
Compartment: cytosol
Enzyme or catalyst: KYUSg_chr1.29308, argininosuccinate synthase activity (EC 6.3.4.5)
Where:
  L-Asp = L-aspartate(1-)

Genes (3): KYUSg_chr1.29308, LOC127301086, LOC127306507